# Chromatin organisation > DNA methylation > RNA-independent DNA methylation > regulatory cofactor (ORTH/VIM)

Organism: Oryza alta
Source: MapMan bin assignment (PLAZA 5.0)

Genes assigned to this bin (3):
- GWHGAZTO078390
- GWHGAZTO032320
- GWHGAZTO081389

Identifier: 12.5.2.3
Parent bin: Chromatin organisation > DNA methylation > RNA-independent DNA methylation
